Isopentenyl diphosphate biosynthesis via DXP pathway in Mucilaginibacter pineti

Class: Isoprenoid biosynthesis. Proteins placed by automatic annotation (unreviewed entries).

Sub-pathway: isopentenyl diphosphate from 1-deoxy-D-xylulose 5-phosphate
Step 1 of 6: 1-deoxy-D-xylulose-5-phosphate reductoisomerase (EC 1.1.1.267). Genes: dxr (SAMN05216464_103106, A0A1G6YUU8)
  2-C-methyl-D-erythritol 4-phosphate + NADP(+) = 1-deoxy-D-xylulose 5-phosphate + NADPH + H(+) [RHEA:13717]
Step 2 of 6: 2-C-methyl-D-erythritol 4-phosphate cytidylyltransferase (EC 2.7.7.60). Genes: ispD (SAMN05216464_112122, A0A1G7I273)
  2-C-methyl-D-erythritol 4-phosphate + CTP + H(+) = 4-CDP-2-C-methyl-D-erythritol + diphosphate [RHEA:13429]
Step 3 of 6: 4-(cytidine 5'-diphospho)-2-C-methyl-D-erythritol kinase (EC 2.7.1.148). Genes: ispE (SAMN05216464_11271, A0A1G7HYU9)
  4-CDP-2-C-methyl-D-erythritol + ATP = 4-CDP-2-C-methyl-D-erythritol 2-phosphate + ADP + H(+) [RHEA:18437]
Step 4 of 6: 2-C-methyl-D-erythritol 2,4-cyclodiphosphate synthase (EC 4.6.1.12). Genes: ispF (SAMN05216464_107225, A0A1G7E1H2)
  4-CDP-2-C-methyl-D-erythritol 2-phosphate = 2-C-methyl-D-erythritol 2,4-cyclic diphosphate + CMP [RHEA:23864]
Step 5 of 6: (E)-4-hydroxy-3-methylbut-2-enyl-diphosphate synthase (flavodoxin) (EC 1.17.7.3); (E)-4-hydroxy-3-methylbut-2-enyl-diphosphate synthase (ferredoxin) (EC 1.17.7.1). Genes: ispG (SAMN05216464_12146, A0A1G7MFH2)
  (2E)-4-hydroxy-3-methylbut-2-enyl diphosphate + oxidized [flavodoxin] + H2O + 2 H(+) = 2-C-methyl-D-erythritol 2,4-cyclic diphosphate + reduced [flavodoxin] [RHEA:43604]
  (2E)-4-hydroxy-3-methylbut-2-enyl diphosphate + 2 oxidized [2Fe-2S]-[ferredoxin] + H2O = 2-C-methyl-D-erythritol 2,4-cyclic diphosphate + 2 reduced [2Fe-2S]-[ferredoxin] + H(+) [RHEA:26119]
